Organism: Sphingomonas gei. Proteins placed by automatic annotation (unreviewed entries).

Sub-pathway: UDP-alpha-D-glucuronate from UDP-alpha-D-glucose
Step 1 of 1: UDP-glucose 6-dehydrogenase (EC 1.1.1.22). Genes: E5A73_18745 (A0A4S1X3B9), E5A73_18255 (A0A4S1X4J3)
  UDP-alpha-D-glucose + 2 NAD(+) + H2O = UDP-alpha-D-glucuronate + 2 NADH + 3 H(+) [RHEA:23596]

Pathway: UDP-alpha-D-glucuronate biosynthesis (nucleotide-sugar biosynthesis) in Sphingomonas gei.
